Organism: Luteimonas deserti. Proteins placed by automatic annotation (unreviewed entries).

Sub-pathway: dimethylallyl diphosphate from (2E)-4-hydroxy-3-methylbutenyl diphosphate
Step 1 of 1: 4-hydroxy-3-methylbut-2-enyl diphosphate reductase (EC 1.17.7.4). Genes: ispH (H0E82_14385, A0A7Z0QV37)
  dimethylallyl diphosphate + 2 oxidized [2Fe-2S]-[ferredoxin] + H2O = (2E)-4-hydroxy-3-methylbut-2-enyl diphosphate + 2 reduced [2Fe-2S]-[ferredoxin] + 2 H(+) [RHEA:24825]
  isopentenyl diphosphate + 2 oxidized [2Fe-2S]-[ferredoxin] + H2O = (2E)-4-hydroxy-3-methylbut-2-enyl diphosphate + 2 reduced [2Fe-2S]-[ferredoxin] + 2 H(+) [RHEA:24488]

Pathway: dimethylallyl diphosphate biosynthesis (isoprenoid biosynthesis) in Luteimonas deserti.
